Organism: Spirodela polyrhiza
Source: MapMan bin assignment (MapMan store resource 545)

Genes assigned to this bin (1):
- spipo5g0075900

MapMan bin: Redox homeostasis > tocopherol biosynthesis > gamma-tocopherol methyltransferase (VTE4/TMT)
Identifier: 10.6.6
Parent bin: Redox homeostasis > tocopherol biosynthesis
